LPS lipid A biosynthesis in Nakamurella flava

Class: Bacterial outer membrane biogenesis. Proteins placed by automatic annotation (unreviewed entries).

Member: glucosamine-1-phosphate N-acetyltransferase (EC 2.3.1.157); UDP-N-acetylglucosamine diphosphorylase (EC 2.7.7.23). Genes: glmU (FDO65_09295, A0A4U6QM87)
  alpha-D-glucosamine 1-phosphate + acetyl-CoA = N-acetyl-alpha-D-glucosamine 1-phosphate + CoA + H(+) [RHEA:13725]
  N-acetyl-alpha-D-glucosamine 1-phosphate + UTP + H(+) = UDP-N-acetyl-alpha-D-glucosamine + diphosphate [RHEA:13509]
